# minor CHO metabolism > others;cell wall > precursor synthesis > UER;cell wall > precursor synthesis

Organism: Chlamydomonas reinhardtii
Source: MapMan bin assignment (MapMan 3, JGI v5.5)

minor CHO metabolism > others;cell wall > precursor synthesis > UER;cell wall > precursor synthesis > RHM (1):
- CHLRE_09g387171v5 (3,5-epimerase/4-reductase;uncharacterized protein)

Parent bin: minor CHO metabolism > others;cell wall > precursor synthesis > UER;cell wall
Child terms with annotated genes: minor CHO metabolism > others;cell wall > precursor synthesis > UER;cell wall > precursor synthesis > RHM (1)
